Geranylgeranyldiphosphate biosynthesis II (plastidic)

Organism: Phoenix dactylifera
Source: Plant Reactome R-PDA-1119545; GO: geranylgeranyl diphosphate biosynthetic process (GO:0033386)

Inferred computationally, by protein orthology, from the curated rice pathway; names of forms and residue numbers follow that pathway's proteins.

Parent pathway: Secondary metabolism

Steps:

Step 1: 3-phosphoshikimate 1-carboxyvinyltransferase
Equation: IPPP + FAPP → geranylgeranyl diphosphate + PPi
Location: plastid stroma
Catalyst: PDK_30s683731g001, geranylgeranyl diphosphate synthase activity (EC 2.5.1.29)
Where:
  IPPP = isopentenyl diphosphate(3-)
  FAPP = 2-trans,6-trans-farnesyl diphosphate(3-)
  geranylgeranyl diphosphate = 2-trans,6-trans,10-trans-geranylgeranyl diphosphate

Participating genes (1): PDK_30s683731g001